# Pantothenate and CoA biosynthesis - Drosophila simulans
KEGG pathway dsi00770
Organism: Drosophila simulans (Eukaryotes > Animals > Insects > Diptera)
Genes are placed on KEGG's reference pathway by orthology. The organism may not use every step.
Class: Metabolism > Metabolism of cofactors and vitamins

[Coenzyme A biosynthesis, pantothenate => CoA (module M00120, complete in this genome)]
Step 1: Pantothenate => D-4'-Phosphopantothenate. ATP + Pantothenate <=> ADP + D-4'-Phosphopantothenate (R03018, EC 2.7.1.33). Catalysed by type II pantothenate kinase: Dsim_GD23321 (Dsimw501_GD23321), Dsim_GD14883 (Dsimw501_GD14883).
Step 2: D-4'-Phosphopantothenate => (R)-4'-Phosphopantothenoyl-L-cysteine. ATP + D-4'-Phosphopantothenate + L-Cysteine <=> AMP + Diphosphate + (R)-4'-Phosphopantothenoyl-L-cysteine (R04230, EC 6.3.2.51). Catalysed by phosphopantothenate---cysteine ligase (ATP): Dsim_GD20133 (Dsimw501_GD20133).
Step 3: (R)-4'-Phosphopantothenoyl-L-cysteine => Pantetheine 4'-phosphate. (R)-4'-Phosphopantothenoyl-L-cysteine <=> Pantetheine 4'-phosphate + CO2 (R03269, EC 4.1.1.36). Catalysed by phosphopantothenoylcysteine decarboxylase: Dsim_GD11620 (Dsimw501_GD11620).
Step 4: Pantetheine 4'-phosphate <=> Dephospho-CoA. ATP + Pantetheine 4'-phosphate <=> Diphosphate + Dephospho-CoA (R03035, EC 2.7.7.3). Catalysed by phosphopantetheine adenylyltransferase / dephospho-CoA kinase: Dsim_GD17598 (Dsimw501_GD17598).
Step 5: Dephospho-CoA => CoA. ATP + Dephospho-CoA <=> ADP + CoA (R00130, EC 2.7.1.24). Catalysed by dephospho-CoA kinase: Dsim_GD19908 (Dsimw501_GD19908); phosphopantetheine adenylyltransferase / dephospho-CoA kinase: Dsim_GD17598.

[Pyrimidine degradation, uracil => beta-alanine, thymine => 3-aminoisobutanoate (module M00046, complete in this genome)]
Step 1: Uracil <=> 5,6-Dihydrouracil. 5,6-Dihydrouracil + NADP+ <=> Uracil + NADPH + H+ (R00978, EC 1.3.1.2). Catalysed by dihydropyrimidine dehydrogenase (NADP+): Dsim_GD16077 (Dsimw501_GD16077).
Step 2: 5,6-Dihydrouracil => 3-Ureidopropionate. 5,6-Dihydrouracil + H2O <=> 3-Ureidopropionate (R02269, EC 3.5.2.2). Catalysed by dihydropyrimidinase: Dsim_GD19795 (Dsimw501_GD19795).
Step 3: 3-Ureidopropionate => beta-Alanine. 3-Ureidopropionate + H2O <=> beta-Alanine + CO2 + Ammonia (R00905, EC 3.5.1.6). Catalysed by beta-ureidopropionase: Dsim_GD19466 (Dsimw501_GD19466).
Step 4: New starting compound: Thymine => (R)-5,6-Dihydrothymine. (R)-5,6-Dihydrothymine + NADP+ <=> Thymine + NADPH + H+ (R01415, EC 1.3.1.2). Catalysed by dihydropyrimidine dehydrogenase (NADP+): Dsim_GD16077.
Step 5: (R)-5,6-Dihydrothymine => (R)-3-Ureidoisobutyrate. (R)-5,6-Dihydrothymine + H2O <=> (R)-3-Ureidoisobutyrate (R03055, EC 3.5.2.2). Catalysed by dihydropyrimidinase: Dsim_GD19795.
Step 6: (R)-3-Ureidoisobutyrate => (R)-3-Amino-2-methylpropanoate. (R)-3-Ureidoisobutyrate + H2O <=> (R)-3-Amino-2-methylpropanoate + CO2 + Ammonia (R04666, EC 3.5.1.6). Catalysed by beta-ureidopropionase: Dsim_GD19466.

[Further reactions]
- L-Valine <=> 3-Methyl-2-oxobutanoic acid. L-Valine + 2-Oxoglutarate <=> 3-Methyl-2-oxobutanoic acid + L-Glutamate (R01214, EC 2.6.1.42). Catalysed by branched-chain amino acid aminotransferase: Dsim_GD17125 (Dsimw501_GD17125).
- L-Aspartate => beta-Alanine. L-Aspartate <=> beta-Alanine + CO2 (R00489, EC 4.1.1.11). Catalysed by sulfinoalanine decarboxylase / aspartate 1-decarboxylase: Dsim_GD23928 (Dsimw501_GD23928), Dsim_GD14877 (Dsimw501_GD14877).
- 3-Aminopropanal => beta-Alanine. 3-Aminopropanal + NAD+ + H2O <=> beta-Alanine + NADH + H+ (R00904, EC 1.2.1.3). Catalysed by aldehyde dehydrogenase (NAD+): Dsim_GD23600 (Dsimw501_GD23600), Dsim_GD18107 (Dsimw501_GD18107).
- CoA + Apo-[acyl-carrier protein] => Acyl-carrier protein + Adenosine 3',5'-bisphosphate. CoA + Apo-[acyl-carrier protein] <=> Adenosine 3',5'-bisphosphate + Acyl-carrier protein (R01625, EC 2.7.8.-). Catalysed by 4'-phosphopantetheinyl transferase: Dsim_GD27900 (Dsimw501_GD27900).
- Pantetheine => Pantetheine 4'-phosphate. ATP + Pantetheine <=> ADP + Pantetheine 4'-phosphate (R02971, EC 2.7.1.33). Catalysed by type II pantothenate kinase: Dsim_GD23321, Dsim_GD14883.
- N-((R)-Pantothenoyl)-L-cysteine => (R)-4'-Phosphopantothenoyl-L-cysteine. ATP + N-((R)-Pantothenoyl)-L-cysteine <=> ADP + (R)-4'-Phosphopantothenoyl-L-cysteine (R04391, EC 2.7.1.33). Catalysed by type II pantothenate kinase: Dsim_GD23321, Dsim_GD14883.

[Modules complete in this genome]
- Pyrimidine degradation, uracil => beta-alanine, thymine => 3-aminoisobutanoate (M00046)
- Coenzyme A biosynthesis, pantothenate => CoA (M00120)
